Riboflavin metabolism - Coregonus clupeaformis (lake whitefish)
KEGG pathway cclu00740
Organism: Coregonus clupeaformis (lake whitefish) (Eukaryotes > Animals > Fishes > other Teleostei)
Genes are placed on KEGG's reference pathway by orthology. The organism may not use every step.
Class: Metabolism > Metabolism of cofactors and vitamins

[Reactions]
  Riboflavin => FMN. ATP + Riboflavin <=> ADP + FMN (R00549, EC 2.7.1.26). Catalysed by riboflavin kinase: 121551984, 121584549.
  FMN => FAD. ATP + FMN <=> Diphosphate + FAD (R00161, EC 2.7.7.2). Catalysed by FAD synthetase: 121543200, 121543779.
  FMN => Riboflavin. FMN + H2O <=> Riboflavin + Orthophosphate (R00548, EC 3.1.3.2). Catalysed by tartrate-resistant acid phosphatase type 5: 121550103, acp5a (121553968), 121570635; low molecular weight phosphotyrosine protein phosphatase: acp1 (121548796); lysosomal acid phosphatase: 121573307, 123483999.
  Riboflavin => Reduced riboflavin. Reduced riboflavin + NADP+ <=> Riboflavin + NADPH + H+ (R05707, EC 1.5.1.30). Catalysed by biliverdin reductase / flavin reductase: 121562566, 121568255.
  FAD => FMN. FAD + H2O <=> AMP + FMN (R00160, EC 3.6.1.9). Catalysed by ectonucleotide pyrophosphatase/phosphodiesterase family member 1/3: 121549091, enpp1 (121552738), 121586494.
  FAD => FADH2. FAD + NADPH + H+ <=> FADH2 + NADP+ (R09520, EC 1.5.1.30). Catalysed by biliverdin reductase / flavin reductase: 121562566, 121568255.

[Compounds on the reference map, across all species]
FAD; GTP; FMN; D-Ribulose 5-phosphate; Dimethylallyl diphosphate; Riboflavin; Ribitol; Reduced riboflavin; 5-Amino-6-(5'-phosphoribosylamino)uracil; 2,5-Diamino-6-(5-phospho-D-ribosylamino)pyrimidin-4(3H)-one; FADH2; Prenol; Lumichrome; Reduced FMN; Dimethylbenzimidazole; 6,7-Dimethyl-8-(D-ribityl)lumazine; 5-Amino-6-(5'-phospho-D-ribitylamino)uracil; 5-Amino-6-(1-D-ribitylamino)uracil; 7-Hydroxy-6-methyl-8-ribityllumazine; L-3,4-Dihydroxybutan-2-one 4-phosphate; 2-Amino-5-formylamino-6-(5-phospho-D-ribosylamino)pyrimidin-4(3H)-one; 2,5-Diamino-6-(5-phospho-D-ribitylamino)pyrimidin-4(3H)-one; Dimethylallyl phosphate; Prenylated FMNH2

[Related pathways]
  Pentose phosphate pathway; Pentose and glucuronate interconversions; Purine metabolism; Porphyrin metabolism; Terpenoid backbone biosynthesis
